A KEGG organism pathway
Organism: Neisseria subflava (Prokaryotes > Bacteria > Betaproteobacteria > Neisseria)
Projected from a reference pathway through KEGG orthologs, so not all of it need apply to this organism.

Reaction sequence 1
Step 1: L-Glutamate => L-Glutamyl-tRNA(Glu). tRNA(Glu) + L-Glutamate + ATP <=> L-Glutamyl-tRNA(Glu) + Diphosphate + AMP (R05578, EC 6.1.1.17). Catalysed by glutamyl-tRNA synthetase: FAH66_09485.
Step 2: L-Glutamyl-tRNA(Glu) => (S)-4-Amino-5-oxopentanoate. L-Glutamyl-tRNA(Glu) + NADPH + H+ <=> (S)-4-Amino-5-oxopentanoate + tRNA(Glu) + NADP+ (R04109, EC 1.2.1.70). Catalysed by glutamyl-tRNA reductase: FAH66_00885.
Step 3: (S)-4-Amino-5-oxopentanoate => 5-Aminolevulinate. 5-Aminolevulinate <=> (S)-4-Amino-5-oxopentanoate (R02272, EC 5.4.3.8). Catalysed by glutamate-1-semialdehyde 2,1-aminomutase: hemL (FAH66_00235).
Step 4: 5-Aminolevulinate => Porphobilinogen. 2 5-Aminolevulinate <=> Porphobilinogen + 2 H2O (R00036, EC 4.2.1.24). Catalysed by porphobilinogen synthase: hemB (FAH66_04515).
Step 5: Porphobilinogen => Hydroxymethylbilane. 4 Porphobilinogen + H2O <=> Hydroxymethylbilane + 4 Ammonia (R00084, EC 2.5.1.61). Catalysed by hydroxymethylbilane synthase: hemC (FAH66_00855).
Step 6: Hydroxymethylbilane => Uroporphyrinogen III. Hydroxymethylbilane <=> Uroporphyrinogen III + H2O (R03165, EC 4.2.1.75). Catalysed by uroporphyrinogen III methyltransferase / synthase: FAH66_03085.
Step 7: Uroporphyrinogen III => Coproporphyrinogen III. Uroporphyrinogen III <=> Coproporphyrinogen III + 4 CO2 (R03197, EC 4.1.1.37). Catalysed by uroporphyrinogen decarboxylase: FAH66_03075.
Step 8: Coproporphyrinogen III => Protoporphyrinogen IX. Coproporphyrinogen III + Oxygen <=> Protoporphyrinogen IX + 2 CO2 + 2 H2O (R03220, EC 1.3.3.3). Catalysed by coproporphyrinogen III oxidase: hemF (FAH66_03555). Alternatively: Coproporphyrinogen III + 2 S-Adenosyl-L-methionine <=> Protoporphyrinogen IX + 2 CO2 + 2 L-Methionine + 2 5'-Deoxyadenosine (R06895, EC 1.3.98.3). Catalysed by oxygen-independent coproporphyrinogen III oxidase: hemN (FAH66_00585).
Step 9: Protoporphyrinogen IX => Protoporphyrin. Protoporphyrinogen IX + 3 Acceptor <=> Protoporphyrin + 3 Reduced acceptor (R12605, EC 1.3.99.-). Catalysed by protoporphyrinogen IX oxidase: FAH66_10340.
Step 10: Protoporphyrin => Heme. Protoporphyrin + Fe2+ <=> Heme + 2 H+ (R00310, EC 4.98.1.1). Catalysed by protoporphyrin/coproporphyrin ferrochelatase: FAH66_02115.

Reaction sequence 2
Step 1: L-Glutamyl-tRNA(Glu) => (S)-4-Amino-5-oxopentanoate. Reaction R04109 (FAH66_00885), as in step 2 of reaction sequence 1.
Step 2: (S)-4-Amino-5-oxopentanoate => 5-Aminolevulinate. Reaction R02272 (hemL), as in step 3 of reaction sequence 1.
Step 3: 5-Aminolevulinate => Porphobilinogen. Reaction R00036 (hemB), as in step 4 of reaction sequence 1.
Step 4: Porphobilinogen => Hydroxymethylbilane. Reaction R00084 (hemC), as in step 5 of reaction sequence 1.
Step 5: Hydroxymethylbilane => Uroporphyrinogen III. Reaction R03165 (FAH66_03085), as in step 6 of reaction sequence 1.
Step 6: Uroporphyrinogen III => Precorrin 2. 2 S-Adenosyl-L-methionine + Uroporphyrinogen III <=> 2 S-Adenosyl-L-homocysteine + Precorrin 2 (R03194, EC 2.1.1.107). Catalysed by uroporphyrin-III C-methyltransferase / precorrin-2 dehydrogenase / sirohydrochlorin ferrochelatase: cobA (FAH66_09835); uroporphyrinogen III methyltransferase / synthase: FAH66_03085.
Step 7: Precorrin 2 => Sirohydrochlorin. Precorrin 2 + NAD+ <=> Sirohydrochlorin + NADH + H+ (R03947, EC 1.3.1.76). Catalysed by uroporphyrin-III C-methyltransferase / precorrin-2 dehydrogenase / sirohydrochlorin ferrochelatase: cobA.
Step 8: Sirohydrochlorin => Siroheme. Siroheme + 2 H+ <=> Fe2+ + Sirohydrochlorin (R02864, EC 4.99.1.4). Catalysed by uroporphyrin-III C-methyltransferase / precorrin-2 dehydrogenase / sirohydrochlorin ferrochelatase: cobA.

Further reactions
  Coproporphyrin III => Fe-coproporphyrin III. Fe-coproporphyrin III + 2 H+ <=> Coproporphyrin III + Fe2+ (R11329, EC 4.99.1.9). Catalysed by protoporphyrin/coproporphyrin ferrochelatase: FAH66_02115.
  Uroporphyrinogen I => Coproporphyrinogen I. Uroporphyrinogen I <=> Coproporphyrinogen I + 4 CO2 (R04972, EC 4.1.1.37). Catalysed by uroporphyrinogen decarboxylase: FAH66_03075.
  Fe2+ => Fe3+. Oxygen + 4 Fe2+ + 4 H+ <=> 4 Fe3+ + 2 H2O (R00078, EC 1.16.3.1). Catalysed by bacterioferritin: bfr (FAH66_03615), bfr (FAH66_03620).
  Heme => Biliverdin-IX-delta + Fe2+. Heme + 3 Reduced acceptor + 3 Oxygen <=> Biliverdin-IX-delta + CO + Fe2+ + 3 Acceptor + 3 H2O (R11816, EC 1.14.99.58). Catalysed by heme oxygenase (biliverdin-IX-beta and delta-forming): FAH66_02655, FAH66_06430.
  Heme => Biliverdin-IX-beta + Fe2+. Heme + 3 Reduced acceptor + 3 Oxygen <=> Biliverdin-IX-beta + CO + Fe2+ + 3 Acceptor + 3 H2O (R11817, EC 1.14.99.58). Catalysed by heme oxygenase (biliverdin-IX-beta and delta-forming): FAH66_02655, FAH66_06430.

Name of this pathway: Porphyrin metabolism - Neisseria subflava
KEGG pathway nsf00860
Class: Metabolism > Metabolism of cofactors and vitamins

Modules complete in this genome
  Heme biosynthesis, plants and bacteria, glutamate => heme (M00121)
  Siroheme biosynthesis, glutamyl-tRNA => siroheme (M00846)
